# D-Amino acid metabolism - Mycobacterium lentiflavum
KEGG pathway mlw00470
Organism: Mycobacterium lentiflavum (Prokaryotes > Bacteria > Actinomycetota > Mycobacterium)
The steps and any description are KEGG's general ones. This genome's genes are matched to them by orthology.
Class: Metabolism > Metabolism of other amino acids

[Reactions]
* cis-4-Hydroxy-D-proline => 1-Pyrroline-4-hydroxy-2-carboxylate. cis-4-Hydroxy-D-proline + Oxygen <=> 1-Pyrroline-4-hydroxy-2-carboxylate + Hydrogen peroxide (R04221, EC 1.4.3.3). Catalysed by D-amino-acid oxidase: MJO58_14185.
* D-Ornithine => 5-Amino-2-oxopentanoic acid. D-Ornithine + H2O + Oxygen <=> 5-Amino-2-oxopentanoic acid + Ammonia + Hydrogen peroxide (R02457, EC 1.4.3.3). Catalysed by D-amino-acid oxidase: MJO58_14185.
* D-Arginine => 5-Guanidino-2-oxopentanoate. D-Arginine + H2O + Oxygen <=> 5-Guanidino-2-oxopentanoate + Ammonia + Hydrogen peroxide (R02923, EC 1.4.3.3). Catalysed by D-amino-acid oxidase: MJO58_14185.
* L-Alanine <=> D-Alanine (R00401, EC 5.1.1.1). Catalysed by alanine racemase: alr (MJO58_05340).
* D-Alanine => D-Alanyl-D-alanine. ATP + 2 D-Alanine <=> ADP + Orthophosphate + D-Alanyl-D-alanine (R01150, EC 6.3.2.4). Catalysed by D-alanine-D-alanine ligase: MJO58_08625.
* D-Glutamine => D-Glutamate. D-Glutamine + H2O <=> D-Glutamate + Ammonia (R01579, EC 3.5.1.2). Catalysed by glutaminase: glsA (MJO58_26805); phosphoribosylformylglycinamidine synthase subunit PurQ / glutaminase: purQ (MJO58_24345).
* D-Glutamate => UDP-N-acetylmuramoyl-L-alanyl-D-glutamate. ATP + UDP-N-acetylmuramoyl-L-alanine + D-Glutamate <=> ADP + Orthophosphate + UDP-N-acetylmuramoyl-L-alanyl-D-glutamate (R02783, EC 6.3.2.9). Catalysed by UDP-N-acetylmuramoylalanine--D-glutamate ligase: murD (MJO58_16230).
* L-Glutamate <=> D-Glutamate (R00260, EC 5.1.1.3). Catalysed by glutamate racemase: murI (MJO58_19995).
* D-Proline => 1-Pyrroline-2-carboxylate. D-Proline + Oxygen <=> 1-Pyrroline-2-carboxylate + Hydrogen peroxide (R02894, EC 1.4.3.3). Catalysed by D-amino-acid oxidase: MJO58_14185.
* LL-2,6-Diaminoheptanedioate <=> meso-2,6-Diaminoheptanedioate (R02735, EC 5.1.1.7). Catalysed by diaminopimelate epimerase: dapF (MJO58_09790).
* meso-2,6-Diaminoheptanedioate => L-Lysine. meso-2,6-Diaminoheptanedioate <=> L-Lysine + CO2 (R00451, EC 4.1.1.20). Catalysed by diaminopimelate decarboxylase: lysA (MJO58_20225), lysA (MJO58_21790).
